EMBL GEMs Moraxella macacae 0408225: Reactions with no subsystem
Organism: Moraxella macacae 0408225
12 reactions and 7 genes.

reaction | equation | compartment | EC | gene rule | PMID
CYSS2 | O-Acetyl-L-serine + Thiosulfate → Acetate + S-Sulfo-L-cysteine | cytosol | 2.5.1.47 | WP_009767291.1 | -
SCYSSL_1: SCYSSL | 2 Reduced glutathione + S-Sulfo-L-cysteine ⇌ L-Cysteine + Oxidized glutathione + H+ + Sulfite | cytosol | - | - | -
Growth: Biomass reaction | 0.000215957 10-Formyltetrahydrofolate + 0.497466 L-Alanine + 0.000215957 S-Adenosyl-L-methionine + 0.286451 L-Arginine + 0.233442 L-Asparagine + 0.233442 L-Aspartate + 52.4155 ATP + 0.00504062 Calcium + 0.00504062 Chloride + 0.000557809 CoA + 9.68419e-05 Co2+ + 0.129292 CTP + 0.000686609 Cu2+ + 0.0886878 L-Cysteine + 0.0253397 DATP + 0.0261638 DCTP + 0.0261638 DGTP + 0.0253397 DTTP + 0.000215957 FAD + 0.00650293 Fe2+ + 0.00756142 Fe3+ + 0.254849 L-Glutamine + 0.254849 L-Glutamate + 0.59329 Glycine + 0.208303 GTP + 47.0666 H2O + 0.0917461 L-Histidine + 0.281354 L-Isoleucine + 0.189029 Potassium + 0.436303 L-Leucine + 0.332324 L-Lysine + 0.148832 L-Methionine + 0.00840103 Magnesium + 0.000215957 5,10-Methylenetetrahydrofolate + 0.000669178 Mn2+ + 9.68419e-05 Menaquinol 8 + 0.00177318 NAD+ + 0.000432883 NADP+ + 0.179414 L-Phenylalanine + 0.214074 L-Proline + 0.000215957 Pyridoxal 5'-phosphate + 0.000215957 Riboflavin + 0.208977 L-Serine + 0.004201 Sulfate + 0.000215957 5,6,7,8-Tetrahydrofolate + 0.000215957 Thiamine diphosphate + 0.245675 L-Threonine + 0.0550478 L-Tryptophan + 0.133541 L-Tyrosine + 0.0968419 Undecaprenyl-diphospho-N-acetylmuramoyl-(N-acetylglucosamine)-L-ala-D-glu-meso-2,6-diaminopimeloyl-D-ala-D-ala + 0.139553 UTP + 0.409798 L-Valine + 0.000330231 Zinc → 52.2462 ADP + 52.2462 H+ + 52.242 Phosphate + 0.749462 Diphosphate | cytosol | - | - | -
GRXR: Glutaredoxin reductase | Glutaredoxin (oxidized) + 2 Reduced glutathione → Glutaredoxin (reduced) + Oxidized glutathione | cytosol | 1.8.4.2 | WP_009502058.1 or WP_009767530.1 | -
GTHPe_1: Glutathione peroxidase | Oxidized glutathione + 2 H2O ⇌ 2 Reduced glutathione + Hydrogen peroxide | extracellular space | - | WP_009767510.1 | -
KAT2: 3-ketoacyl-CoA thiolase | 3-Oxohexanoyl-CoA + CoA → Acetyl-CoA + Butanoyl-CoA | cytosol | 2.3.1.9 | WP_009501443.1 or WP_009501908.1 | -
KAT3: 3-ketoacyl-CoA thiolase | 3-Oxooctanoyl-CoA + CoA → Acetyl-CoA + Hexanoyl-CoA (n-C6:0CoA) | cytosol | 2.3.1.9 | WP_009501443.1 or WP_009501908.1 | -
KAT4: 3-ketoacyl-CoA thiolase | 3-Oxodecanoyl-CoA + CoA → Acetyl-CoA + Octanoyl-CoA (n-C8:0CoA) | cytosol | 2.3.1.9 | WP_009501443.1 or WP_009501908.1 | -
KAT5: 3-ketoacyl-CoA thiolase | 3-Oxododecanoyl-CoA + CoA → Acetyl-CoA + Decanoyl-CoA (n-C10:0CoA) | cytosol | 2.3.1.9 | WP_009501443.1 or WP_009501908.1 | -
KAT6: 3-ketoacyl-CoA thiolase | 3-Oxotetradecanoyl-CoA + CoA → Acetyl-CoA + Dodecanoyl-CoA (n-C12:0CoA) | cytosol | 2.3.1.9 | WP_009501443.1 or WP_009501908.1 | -
KAT7: 3-ketoacyl-CoA thiolase | 3-Oxohexadecanoyl-CoA + CoA → Acetyl-CoA + Tetradecanoyl-CoA (n-C14:0CoA) | cytosol | 2.3.1.9 | WP_009501443.1 or WP_009501908.1 | -
SDPTAi: Succinyldiaminopimelate transaminase | L-Glutamate + N-Succinyl-2-L-amino-6-oxoheptanedioate → 2-Oxoglutarate + N-Succinyl-LL-2,6-diaminoheptanedioate | cytosol | 2.6.1.17 | WP_009501769.1 | -